Organism: Boechera stricta
Source: PlantRegMap
Method: promoter motif matches that lie in conserved elements or pass the FunTFBS conservation filter

Targets with a functional binding site (FunTFBS) (55):
Bostr.29827s0234, Bostr.9638s0033, Bostr.6864s0206, Bostr.20129s0354, Bostr.13671s0137, Bostr.7867s1249, Bostr.27895s0147, Bostr.19046s0017, Bostr.28625s0315, Bostr.13671s0418, Bostr.20129s0210, Bostr.7365s0072, Bostr.26959s0187, Bostr.7867s0222, Bostr.20055s0045, Bostr.18473s0190, Bostr.27991s0164, Bostr.0556s0095, Bostr.18473s0281, Bostr.25463s0007, Bostr.20505s0096, Bostr.13175s0035, Bostr.27895s0162, Bostr.0568s0433, Bostr.10064s0022,
Bostr.18473s0334, Bostr.15774s0066, Bostr.10273s0438, Bostr.7128s0634, Bostr.7128s0635, Bostr.12659s0338, Bostr.19424s0872, Bostr.18473s0150, Bostr.18473s0183, Bostr.29827s0211, Bostr.2392s0043, Bostr.18473s0386, Bostr.18473s0151, Bostr.2983s0112, Bostr.6864s0243, Bostr.3640s0122, Bostr.22252s0010, Bostr.25219s0397, Bostr.20129s0119, Bostr.2902s0265, Bostr.10273s0091, Bostr.22157s0112, Bostr.5022s0084, Bostr.13158s0032, Bostr.18473s0191,
Bostr.19424s0711, Bostr.18473s0363, Bostr.2902s0048, Bostr.22252s0032, Bostr.25219s0031

Targets with a motif in a conserved element (125):
Bostr.0556s0254, Bostr.0556s0594, Bostr.0556s0695, Bostr.0568s0283, Bostr.0568s0398, Bostr.0568s0452, Bostr.10199s0159, Bostr.10273s0023, Bostr.10273s0075, Bostr.10689s0082, Bostr.11568s0017, Bostr.11793s0066, Bostr.12659s0209, Bostr.12659s0318, Bostr.12659s0387, Bostr.13158s0002, Bostr.13158s0103, Bostr.13158s0163, Bostr.13158s0279, Bostr.13175s0080, Bostr.13175s0092, Bostr.13208s0042, Bostr.13671s0014, Bostr.13671s0392, Bostr.1460s0050,
Bostr.1460s0087, Bostr.15697s0168, Bostr.15774s0059, Bostr.17584s0017, Bostr.18351s0083, Bostr.18351s0286, Bostr.18351s0355, Bostr.18473s0089, Bostr.18473s0179, Bostr.19424s0156, Bostr.19424s0417, Bostr.19424s0422, Bostr.19424s0487, Bostr.19424s0592, Bostr.19424s0637, Bostr.19424s0773, Bostr.19424s0956, Bostr.20129s0334, Bostr.20505s0116, Bostr.20903s0102, Bostr.21942s0014, Bostr.22252s0015, Bostr.22252s0187, Bostr.23794s0039, Bostr.23794s0112,
Bostr.23794s0492, Bostr.24513s0094, Bostr.24513s0199, Bostr.25219s0212, Bostr.25219s0267, Bostr.25219s0323, Bostr.25375s0017, Bostr.25542s0140, Bostr.25570s0008, Bostr.2570s0131, Bostr.2570s0325, Bostr.25849s0017, Bostr.25993s0200, Bostr.25993s0489, Bostr.26092s0002, Bostr.2618s0033, Bostr.26527s0270, Bostr.26675s0116, Bostr.26675s0316, Bostr.26675s0358, Bostr.26833s0010, Bostr.26833s0444, Bostr.26833s0514, Bostr.26833s0542, Bostr.26833s0583,
Bostr.26833s0677, Bostr.26833s0710, Bostr.26833s0783, Bostr.26959s0104, Bostr.26959s0355, Bostr.27991s0100, Bostr.28625s0022, Bostr.28625s0038, Bostr.28625s0095, Bostr.28625s0163, Bostr.28625s0191, Bostr.2902s0042, Bostr.2902s0222, Bostr.2902s0233, Bostr.2902s0245, Bostr.2902s0269, Bostr.29044s0053, Bostr.29223s0194, Bostr.29827s0215, Bostr.29827s0266, Bostr.30275s0144, Bostr.30275s0151, Bostr.30275s0158, Bostr.30275s0159, Bostr.3148s0076,
Bostr.3148s0264, Bostr.3359s0163, Bostr.3640s0026, Bostr.3751s0046, Bostr.3877s0045, Bostr.4824s0026, Bostr.5022s0043, Bostr.5022s0053, Bostr.5022s0133, Bostr.5022s0143, Bostr.6251s0076, Bostr.7128s0275, Bostr.7128s0569, Bostr.7128s0620, Bostr.7867s0008, Bostr.7867s0042, Bostr.7867s0155, Bostr.7867s0686, Bostr.7867s1196, Bostr.7867s1382, Bostr.7867s1568, Bostr.8819s0056, Bostr.8819s0121, Bostr.8819s0145, Bostr.9638s0032

Regulon: Bostr.2570s0302 targets
